Protein modification > phosphorylation > TKL protein kinase superfamily > protein kinase (MAP3K-RAF)
Arabidopsis thaliana, MapMan bin assignment (MapMan store resource 532)

Identifier: 18.4.1.30
Parent bin: Protein modification > phosphorylation > TKL protein kinase superfamily

Genes assigned to this bin (48):
AT5G11850, AT2G35050, ATMRK1, AT3G58760, HT1, AT3G01490, AT3G06630, STY8, AT4G18950, STY46, AT2G31800, AT3G50720, AT2G43850, AT3G46920, AT5G58950, AT1G79570, AT3G24715, AT5G50000, AT4G23050, AT1G04700, AT1G73660, AT3G22750, AT3G50730, AT3G59830, AT1G67890,
AT5G66710, STY17, VIK, AT5G01850, AT3G46930, AT3G58640, AT4G14780, EDR1, AT5G57610, AT3G06640, AT5G40540, AT2G31010, AT5G49470, AT4G24480, AT5G50180, ATN1, AT1G18160, AT4G31170, AT2G42640, AT2G24360, AT3G06620, CTR1, AT1G16270
